# Valine, leucine and isoleucine biosynthesis - Clostridium argentinense
KEGG pathway carg00290
Organism: Clostridium argentinense (Prokaryotes > Bacteria > Clostridia > Clostridium)
Genes are placed on KEGG's reference pathway by orthology. The organism may not use every step.
Class: Metabolism > Amino acid metabolism

[Reactions]
- 3-Methyl-2-oxobutanoic acid => L-Valine. L-Valine + 2-Oxoglutarate <=> 3-Methyl-2-oxobutanoic acid + L-Glutamate (R01214, EC 2.6.1.42). Catalysed by branched-chain amino acid aminotransferase: RSJ17_12995, RSJ17_20405.
- (S)-3-Methyl-2-oxopentanoic acid => L-Isoleucine. L-Isoleucine + 2-Oxoglutarate <=> (S)-3-Methyl-2-oxopentanoic acid + L-Glutamate (R02199, EC 2.6.1.42). Catalysed by branched-chain amino acid aminotransferase: RSJ17_12995, RSJ17_20405.
- L-Threonine => 2-Oxobutanoate. L-Threonine <=> 2-Oxobutanoate + Ammonia (R00996, EC 4.3.1.19). Catalysed by threonine dehydratase: RSJ17_03525.
- L-Leucine <=> 4-Methyl-2-oxopentanoate. L-Leucine + 2-Oxoglutarate <=> 4-Methyl-2-oxopentanoate + L-Glutamate (R01090, EC 2.6.1.42). Catalysed by branched-chain amino acid aminotransferase: RSJ17_12995, RSJ17_20405.
